Aromatic amino acid biosynthesis in Roseicitreum antarcticum ZS2-28

Genome GCF_014681765.1 (Alphaproteobacteria); 16 of 23 orthologous groups present.

- AroG2, 3-deoxy-D-arabino-heptulosonate 7-phosphate (DAHP) synthase (COG3200; EC 2.5.1.54): H9529_RS02560 (WP_190305685.1, 461 aa)
- AroB, 3-dehydroquinate synthetase (COG0337; EC 4.2.3.4): H9529_RS05660 (WP_092890797.1, 371 aa)
- AroQ, 3-dehydroquinate dehydratase (COG0757; EC 4.2.1.10): H9529_RS02185 (WP_092886085.1, 144 aa)
- AroE, Shikimate 5-dehydrogenase (COG0169; EC 1.1.1.25): H9529_RS02205 (WP_092886091.1, 280 aa), H9529_RS11515 (WP_092884396.1, 276 aa)
- AroA, 5-enolpyruvylshikimate-3-phosphate synthase (COG0128; EC 2.5.1.19): H9529_RS15150 (WP_092886573.1, 447 aa)
- AroC, Chorismate synthase (COG0082; EC 4.2.3.5): H9529_RS11340 (WP_092884343.1, 368 aa)
- PheA, Chorismate mutase (COG1605; EC 5.4.99.5): H9529_RS12895 (WP_092884876.1, 101 aa)
- PheA2, Prephenate dehydratase (COG0077; EC 4.2.1.51): H9529_RS08160 (WP_092887290.1, 277 aa)
- TyrA, Prephenate dehydrogenase (COG0287; EC 1.3.1.12): H9529_RS16385 (WP_092887029.1, 305 aa)
- TrpE, Anthranilate/para-aminobenzoate synthases component I (COG0147): H9529_RS03220 (WP_092891195.1, 502 aa)
- PabA, Anthranilate/para-aminobenzoate synthase component II (glutamine amidotransferase) (COG0512): H9529_RS05485 (WP_092890702.1, 193 aa)
- TrpD, Anthranilate phosphoribosyltransferase glycosyltransferase domain (COG0547; EC 2.4.2.18): H9529_RS05490 (WP_223814307.1, 345 aa)
- TrpF, Phosphoribosylanthranilate isomerase (COG0135; EC 5.3.1.24): H9529_RS15175 (WP_092886583.1, 221 aa)
- TrpC, Indole-3-glycerol phosphate synthase (COG0134; EC 4.1.1.48): H9529_RS05495 (WP_092890707.1, 268 aa)
- TrpA, Tryptophan synthase alpha chain (COG0159; EC 4.2.1.20): H9529_RS16255 (WP_092886966.1, 263 aa)
- TrpB, Tryptophan synthase beta chain (COG0133; EC 4.2.1.20): H9529_RS15180 (WP_092886585.1, 406 aa)
Not found in this genome: AroGA (COG2876), AroG1 (COG0722), AroD (COG0710), AroK (COG0703), AroK2 (COG1685), AroH (COG4401), TrpB2 (COG1350)
